A KEGG organism pathway
Organism: Mongoliitalea daihaiensis (Prokaryotes > Bacteria > Bacteroidota > Mongoliitalea)
Genes are placed on KEGG's reference pathway by orthology. The organism may not use every step.

Reaction sequence 1:
(1) Phosphatidate => CDP-diacylglycerol. CTP + Phosphatidate <=> Diphosphate + CDP-diacylglycerol (R01799, EC 2.7.7.41). Catalysed by phosphatidate cytidylyltransferase: IPZ59_01720.
(2) CDP-diacylglycerol => Phosphatidylserine. CDP-diacylglycerol + L-Serine <=> CMP + Phosphatidylserine (R01800, EC 2.7.8.8). Catalysed by CDP-diacylglycerol---serine O-phosphatidyltransferase: pssA (IPZ59_10645).
(3) Phosphatidylserine => Phosphatidylethanolamine. Phosphatidylserine <=> Phosphatidylethanolamine + CO2 (R02055, EC 4.1.1.65). Catalysed by phosphatidylserine decarboxylase: IPZ59_01730.

Further reactions:
  sn-Glycero-3-phosphocholine => sn-Glycerol 3-phosphate + Choline. sn-Glycero-3-phosphocholine + H2O <=> Choline + sn-Glycerol 3-phosphate (R01030, EC 3.1.4.46). Catalysed by glycerophosphoryl diester phosphodiesterase: IPZ59_02785, IPZ59_07425, IPZ59_08465.
  sn-Glycerol 3-phosphate <=> Glycerone phosphate. sn-Glycerol 3-phosphate + NAD+ <=> Glycerone phosphate + NADH + H+ (R00842, EC 1.1.1.94). Catalysed by glycerol-3-phosphate dehydrogenase (NAD(P)+): IPZ59_08150.
  1-Acyl-sn-glycerol 3-phosphate => Phosphatidate. Phosphatidate + CoA <=> 1-Acyl-sn-glycerol 3-phosphate + Acyl-CoA (R02241, EC 2.3.1.51). Catalysed by 1-acyl-sn-glycerol-3-phosphate acyltransferase: IPZ59_00910, IPZ59_18555.
  sn-Glycerol 3-phosphate <=> Glycerone phosphate. sn-Glycerol 3-phosphate + NADP+ <=> Glycerone phosphate + NADPH + H+ (R00844, EC 1.1.1.94). Catalysed by glycerol-3-phosphate dehydrogenase (NAD(P)+): IPZ59_08150.
  sn-Glycerol 3-phosphate <=> Glycerone phosphate. sn-Glycerol 3-phosphate + FAD <=> Glycerone phosphate + FADH2 (R00848, EC 1.1.5.3). Catalysed by glycerol-3-phosphate dehydrogenase: IPZ59_01815.
  sn-Glycero-3-phosphoethanolamine => Ethanolamine + sn-Glycerol 3-phosphate. sn-Glycero-3-phosphoethanolamine + H2O <=> Ethanolamine + sn-Glycerol 3-phosphate (R01470, EC 3.1.4.46). Catalysed by glycerophosphoryl diester phosphodiesterase: IPZ59_02785, IPZ59_07425, IPZ59_08465.

This pathway is Glycerophospholipid metabolism - Mongoliitalea daihaiensis.
KEGG pathway mda00564
Class: Metabolism > Lipid metabolism

Modules complete in this genome:
  Phosphatidylethanolamine (PE) biosynthesis, PA => PS => PE (M00093)
